Organism: Marinobacter litoralis. Proteins placed by automatic annotation (unreviewed entries).

Member: enoyl-[acyl-carrier-protein] reductase (NADH) (EC 1.3.1.9). Genes: fabI (DOQ08_00913, A0A3M2RLS0)
  a 2,3-saturated acyl-[ACP] + NAD(+) = a (2E)-enoyl-[ACP] + NADH + H(+) [RHEA:10240]
Member: beta-ketoacyl-[acyl-carrier-protein] synthase III (EC 2.3.1.180). Genes: fabH_2 (DOQ08_01047, A0A3M2RLY5)
  malonyl-[ACP] + acetyl-CoA + H(+) = 3-oxobutanoyl-[ACP] + CO2 + CoA [RHEA:12080]
Member: 3-hydroxyacyl-[acyl-carrier-protein] dehydratase (EC 4.2.1.59). Genes: fabA (DOQ08_01678, A0A3M2RGI7)
  a (3R)-hydroxyacyl-[ACP] = a (2E)-enoyl-[ACP] + H2O [RHEA:13097]
Member: 3-oxoacyl-[acyl-carrier-protein] reductase (EC 1.1.1.100). Genes: fabG_5 (DOQ08_00641, A0A3M2RKT7)
  a (3R)-hydroxyacyl-[ACP] + NADP(+) = a 3-oxoacyl-[ACP] + NADPH + H(+) [RHEA:17397]
Member: beta-ketoacyl-[acyl-carrier-protein] synthase I (EC 2.3.1.41). Genes: fabB (DOQ08_01679, A0A3M2RGS2)
  a fatty acyl-[ACP] + malonyl-[ACP] + H(+) = a 3-oxoacyl-[ACP] + holo-[ACP] + CO2 [RHEA:22836]
  (3Z)-decenoyl-[ACP] + malonyl-[ACP] + H(+) = 3-oxo-(5Z)-dodecenoyl-[ACP] + holo-[ACP] + CO2 [RHEA:54940]
Member: beta-ketoacyl-[acyl-carrier-protein] synthase I (EC 2.3.1.41); beta-ketoacyl-[acyl-carrier-protein] synthase II (EC 2.3.1.179). Genes: fabF (DOQ08_00643, A0A3M2RM70)
  a fatty acyl-[ACP] + malonyl-[ACP] + H(+) = a 3-oxoacyl-[ACP] + holo-[ACP] + CO2 [RHEA:22836]
  (9Z)-hexadecenoyl-[ACP] + malonyl-[ACP] + H(+) = 3-oxo-(11Z)-octadecenoyl-[ACP] + holo-[ACP] + CO2 [RHEA:55040]
Other members. Genes: accB (DOQ08_01890, A0A3M2RGW9), acpP (DOQ08_00642, A0A3M2RL98)

Pathway: fatty acid biosynthesis (lipid metabolism) in Marinobacter litoralis.
